Pancreatic cancer - Pongo pygmaeus (Bornean orangutan)
KEGG pathway ppyg05212
Organism: Pongo pygmaeus (Bornean orangutan) (Eukaryotes > Animals > Mammals > Primates)
Projected from a reference pathway through KEGG orthologs, so not all of it need apply to this organism.
Class: Human Diseases > Cancer: specific types

Infiltrating ductal adenocarcinoma is the most common malignancy of the pancreas. When most investigators use the term 'pancreatic cancer' they are referring to pancreatic ductal adenocarcinoma (PDA). Normal duct epithelium progresses to infiltrating cancer through a series of histologically defined precursors (PanINs). The overexpression of HER-2/neu and activating point mutations in the K-ras gene occur early, inactivation of the p16 gene at an intermediate stage, and the inactivation of p53, SMAD4, and BRCA2 occur relatively late. Activated K-ras engages multiple effector pathways. Although EGF receptors are conventionally regarded as upstream activators of RAS proteins, they can also act as RAS signal transducers via RAS-induced autocrine activation of the EGFR family ligands. Moreover, PDA shows extensive genomic instability and aneuploidy. Telomere attrition and mutations in p53 and BRCA2 are likely to contribute to these phenotypes. Inactivation of the SMAD4 tumour suppressor gene leads to loss of the inhibitory influence of the transforming growth factor-beta signalling pathway.

Interactions and regulation (reference wiring, genes placed by orthology)
* Key: -> activation, -| inhibition, => induced expression, =| repressed expression, --- binding, -+- dissociation, ..> indirect effect, -/- lost interaction, ... state change.
* KRAS -> PIK3CD group (PIK3CD, PIK3CB, PIK3CA, PIK3R2, PIK3R1, PIK3R3); BRAF/RAF1/ARAF; RGL4/RALGDS
* BRAF/RAF1/ARAF -> MAP2K1 (phosphorylation)
* MAP2K1 -> MAPK3/MAPK1; MAPK10/MAPK9/MAPK8 (phosphorylation)
* RGL4/RALGDS -> RALA/RALB
* RALA/RALB -> RALBP1; PLD2/PLD1
* PLD2/PLD1 -> Phosphatidate
* RALBP1 -| RAC1 group (RAC1, CDC42, RAC2, RAC3, 129024652 [RAC1])
* Phosphatidylinositol-3,4,5-trisphosphate -> PIK3CD group; ARHGEF6; AKT1/AKT2/AKT3
* ARHGEF6 -> RAC2 group (RAC1, RAC2, RAC3, 129024652 [RAC1])
* RAC2 group -> NFKB1/RELA
* AKT1/AKT2/AKT3 -> CHUK/IKBKB/IKBKG (phosphorylation)
* AKT1/AKT2/AKT3 -| BAD; CASP9 (phosphorylation)
* BAD -| BCL2L1
* CHUK/IKBKB/IKBKG -> NFKB1/RELA
* TGFA -> EGFR
* EGFR --- ERBB2
* EGF -> EGFR
* the complex of ERBB2 + EGFR -> JAK1
* the complex of ERBB2 + EGFR ..> PIK3CD group
* PIK3CD group -> Phosphatidylinositol-3,4,5-trisphosphate
* AKT1/AKT2/AKT3 -> BCL2L1
* AKT1/AKT2/AKT3 ..> NFKB1/RELA
* AKT1/AKT2/AKT3 -> MTOR (phosphorylation)
* MTOR -> RPS6KB2 group (RPS6KB2, RPS6KB1, 129016554 [RPS6KB], 129016567 [RPS6KB], 129016569 [RPS6KB], 129016996 [RPS6KB], 129017014 [RPS6KB])
* NFKB1/RELA => VEGFA
* JAK1 -> STAT3; STAT1 (phosphorylation)
* STAT1 => VEGFA
* STAT3 => VEGFA
* CDKN2A -+- CDK4/CDK6 (missing interaction)
* CDK4/CDK6 --- CCND1
* TP53 -/- CDKN1A; GADD45A/GADD45B/GADD45G; BAX; BAK1/129011548 [BAK]; DDB2; POLK
* the complex of CDK4/CDK6 + CCND1 phosphorylates RB1
* RB1 -+- E2F1/E2F2/E2F3
* TGFB1/TGFB2/TGFB3 -> the complex of TGFBR1 + TGFBR2
* the complex of TGFBR1 + TGFBR2 -> SMAD2/SMAD3 (phosphorylation)
* SMAD2/SMAD3 --- SMAD4
* TGFBR1 --- TGFBR2
* BRCA2 --- RAD51

Genes
* PIK3CD (129008277): (RefSeq) phosphatidylinositol 4,5-bisphosphate 3-kinase catalytic subunit delta isoform isoform X1 [K00922; EC 2.7.1.153]
* PIK3CB (129033450): (RefSeq) phosphatidylinositol 4,5-bisphosphate 3-kinase catalytic subunit beta isoform isoform X1 [K00922; EC 2.7.1.153]
* PIK3CA (129034089): (RefSeq) phosphatidylinositol 4,5-bisphosphate 3-kinase catalytic subunit alpha isoform [K00922; EC 2.7.1.153]
* PLD2 (129018123): (RefSeq) phospholipase D2 isoform X1 [K01115; EC 3.1.4.4]
* PLD1 (129033253): (RefSeq) phospholipase D1 isoform X1 [K01115; EC 3.1.4.4]
* CDK4 (129009437): (RefSeq) cyclin-dependent kinase 4 [K02089; EC 2.7.11.22]
* CDK6 (129040040): (RefSeq) cyclin-dependent kinase 6 [K02091; EC 2.7.11.22]
* BAD (129008804): Bcl-2-antagonist of cell death [K02158]
* BAX (129020237): (RefSeq) apoptosis regulator BAX isoform X2 [K02159]
* NFKB1 (129034831): nuclear factor NF-kappa-B p105 subunit [K02580]
* PIK3R2 (129020276): phosphoinositide-3-kinase regulatory subunit alpha/beta/delta [K02649]
* PIK3R1 (129036613): phosphoinositide-3-kinase regulatory subunit alpha/beta/delta [K02649]
* PIK3R3 (129037454): phosphoinositide-3-kinase regulatory subunit alpha/beta/delta [K02649]
* POLK (129036877): DNA polymerase kappa isoform X1 [K03511; EC 2.7.7.7]
* EGF (129035589): (RefSeq) pro-epidermal growth factor isoform X1 [K04357]
* EGFR (129040324): (RefSeq) epidermal growth factor receptor isoform X1 [K04361; EC 2.7.10.1]
* BRAF (129041333): (RefSeq) serine/threonine-protein kinase B-raf isoform X4 [K04365; EC 2.7.11.1]
* RAF1 (129032695): (RefSeq) RAF proto-oncogene serine/threonine-protein kinase isoform X1 [K04366; EC 2.7.11.1]
* MAP2K1 (129014430): (RefSeq) dual specificity mitogen-activated protein kinase kinase 1 [K04368; EC 2.7.12.2]
* MAPK3 (129015849): (RefSeq) mitogen-activated protein kinase 3 [K04371; EC 2.7.11.24]
* MAPK1 (129022833): (RefSeq) mitogen-activated protein kinase 1 [K04371; EC 2.7.11.24]
* TGFBR2 (129033317): (RefSeq) TGF-beta receptor type-2 isoform X1 [K04388; EC 2.7.11.30]
* 129024652: Ras-related C3 botulinum toxin substrate 1 [K04392]
* RAC1 (129041044): Ras-related C3 botulinum toxin substrate 1 [K04392]
* CDC42 (129044198): cell division control protein 42 [K04393]
* CASP9 (129007040): (RefSeq) caspase-9 isoform X1 [K04399; EC 3.4.22.62]
* GADD45A (129015009): growth arrest and DNA-damage-inducible protein [K04402]
* GADD45B (129020730): growth arrest and DNA-damage-inducible protein [K04402]
* GADD45G (129044522): growth arrest and DNA-damage-inducible protein [K04402]
* MAPK10 (129035125): (RefSeq) mitogen-activated protein kinase 10 isoform X1 [K04440; EC 2.7.11.24]
* MAPK9 (129036749): (RefSeq) mitogen-activated protein kinase 9 isoform X1 [K04440; EC 2.7.11.24]
* MAPK8 (129045142): (RefSeq) mitogen-activated protein kinase 8 isoform X1 [K04440; EC 2.7.11.24]
* TP53 (129017148): (RefSeq) cellular tumor antigen P53 [K04451]
* AKT1 (129012311): (RefSeq) RAC-alpha serine/threonine-protein kinase isoform X1 [K04456; EC 2.7.11.1]
* AKT2 (129019700): (RefSeq) RAC-beta serine/threonine-protein kinase isoform X1 [K04456; EC 2.7.11.1]
* AKT3 (129043915): (RefSeq) RAC-gamma serine/threonine-protein kinase isoform X1 [K04456; EC 2.7.11.1]
* CHUK (129006790): (RefSeq) inhibitor of nuclear factor kappa-B kinase subunit alpha isoform X1 [K04467; EC 2.7.11.10]
* RAD51 (129013691): DNA repair protein RAD51 homolog 1 [K04482]
* SMAD2 (129018710): mothers against decapentaplegic homolog 2 [K04500]
* SMAD4 (129018723): mothers against decapentaplegic homolog 4 [K04501]
* CCND1 (129008462): G1/S-specific cyclin-D1 [K04503]
* BCL2L1 (129021472): (RefSeq) bcl-2-like protein 1 [K04570]
* TGFBR1 (129044111): (RefSeq) TGF-beta receptor type-1 isoform X1 [K04674; EC 2.7.11.30]
* RPS6KB2 (129007480): (RefSeq) ribosomal protein S6 kinase beta-2 isoform X2 [K04688; EC 2.7.11.1]
* 129016554: ribosomal protein S6 kinase beta-1-like isoform X1 [K04688; EC 2.7.11.1]
* 129016567: ribosomal protein S6 kinase beta-1-like isoform X1 [K04688; EC 2.7.11.1]
* 129016569: ribosomal protein S6 kinase beta-1-like isoform X1 [K04688; EC 2.7.11.1]
* 129016996: ribosomal protein S6 kinase beta-1-like [K04688; EC 2.7.11.1]
* 129017014: ribosomal protein S6 kinase beta-1-like isoform X2 [K04688; EC 2.7.11.1]
* RPS6KB1 (129017077): (RefSeq) ribosomal protein S6 kinase beta-1 isoform X1 [K04688; EC 2.7.11.1]
* STAT3 (129017274): signal transducer and activator of transcription 3 [K04692]
* RELA (129008417): transcription factor p65 [K04735]
* ERBB2 (129017124): (RefSeq) receptor tyrosine-protein kinase ErbB-2 isoform X1 [K05083; EC 2.7.10.1]
* VEGFA (129038445): (RefSeq) vascular endothelial growth factor A, long form isoform X1 [K05448]
* ARHGEF6 (129024718): Rho guanine nucleotide exchange factor 6 [K05729]
* RB1 (129011272): (RefSeq) retinoblastoma-associated protein isoform X1 [K06618]
* E2F3 (129038721): transcription factor E2F3 [K06620]
* CDKN2A (129043706): cyclin-dependent kinase inhibitor 2A [K06621]
* CDKN1A (129038566): cyclin-dependent kinase inhibitor 1A [K06625]
* MTOR (129008000): (RefSeq) serine/threonine-protein kinase mTOR [K07203; EC 2.7.11.1]
* IKBKB (129043119): (RefSeq) inhibitor of nuclear factor kappa-B kinase subunit beta isoform X2 [K07209; EC 2.7.11.10]
* IKBKG (129023798): inhibitor of nuclear factor kappa-B kinase subunit gamma [K07210]
* KRAS (129009714): GTPase KRas [K07827]
* RALA (129040786): Ras-related protein Ral-A [K07834]
* RALB (129031693): Ras-related protein Ral-B [K07835]
* RAC2 (129023033): Ras-related C3 botulinum toxin substrate 2 [K07860]
* RAC3 (129017182): Ras-related C3 botulinum toxin substrate 3 [K07861]
* RGL4 (129022987): ral guanine nucleotide dissociation stimulator [K08732]
* RALGDS (129043972): ral guanine nucleotide dissociation stimulator [K08732]
* RALBP1 (129018910): RalA-binding protein 1 [K08773]
* TGFA (129030679): (RefSeq) protransforming growth factor alpha isoform X1 [K08774]
* BRCA2 (129011651): breast cancer type 2 susceptibility protein isoform X1 [K08775]
* ARAF (129024440): (RefSeq) serine/threonine-protein kinase A-Raf isoform X2 [K08845; EC 2.7.11.1]
* E2F2 (129043819): transcription factor E2F2 [K09389]
* DDB2 (129008019): (RefSeq) DNA damage-binding protein 2 isoform X1 [K10140]
* JAK1 (129034648): (RefSeq) tyrosine-protein kinase JAK1 isoform X1 [K11217; EC 2.7.10.2]
* STAT1 (129031864): signal transducer and activator of transcription 1 [K11220]
* TGFB1 (129021011): (RefSeq) transforming growth factor beta-1 proprotein isoform X2 [K13375]
* TGFB2 (129007599): (RefSeq) transforming growth factor beta-2 proprotein isoform X2 [K13376]
* TGFB3 (129012456): (RefSeq) transforming growth factor beta-3 proprotein isoform X1 [K13377]
* 129011548: bcl-2 homologous antagonist/killer-like [K14021]
* BAK1 (129037905): (RefSeq) bcl-2 homologous antagonist/killer isoform X1 [K14021]
* E2F1 (129021690): transcription factor E2F1 [K17454]
* SMAD3 (129014116): mothers against decapentaplegic homolog 3 [K23605]
